# dipyridamole pharmacodyamics pathway

Organism: Chlorocebus sabaeus
Source: Rat Genome Database Pathway Ontology annotations
Evidence codes: ISO sequence orthology

The pathway of dipyridamole-target nteraction and of the biochemical or physiological responses to drug. Dipyridamole inhibits he formation of blood clots via inhibition of platelet aggregation. Genetic variations can cause differences in the response of the organism to the drug.

Genes annotated directly (1):
- PDE4D (phosphodiesterase 4D): ISO from SMPDB

Identifier: PW:0002071
Parent terms: is a dipyridamole drug pathway
